L-methionine biosynthesis via salvage pathway in Aquimixticola soesokkakensis

Class: Amino-acid biosynthesis. Proteins placed by automatic annotation (unreviewed entries).

Sub-pathway: S-methyl-5-thio-alpha-D-ribose 1-phosphate from S-methyl-5'-thioadenosine (phosphorylase route)
Step 1 of 1: S-methyl-5'-thioadenosine phosphorylase (EC 2.4.2.28). Genes: mtnP (AQS8620_01053, A0A1Y5S863)
  S-methyl-5'-thioadenosine + phosphate = 5-(methylsulfanyl)-alpha-D-ribose 1-phosphate + adenine [RHEA:11852]
